Organism: Helianthus annuus
Source: MapMan bin assignment (PLAZA 5.0)

Genes assigned to this bin (5):
HanXRQChr14g0454971, HanXRQChr09g0247691, HanXRQChr11g0330961, HanXRQChr17g0564161, HanXRQChr05g0152151

MapMan bin: Protein modification > glycosylation > N-linked glycosylation > paucimannosidic N-glycan formation > beta-N-acetylhexosaminidase (HEXO)
Identifier: 18.1.1.7.1
Parent bin: Protein modification > glycosylation > N-linked glycosylation > paucimannosidic N-glycan formation
